5-methoxycarbonylmethyl-2-thiouridine-tRNA biosynthesis in Scapholeberis mucronata

Class: tRNA modification. Proteins placed by automatic annotation (unreviewed entries).

Member: tRNA carboxymethyluridine synthase (EC 2.3.1.311). Genes: EOG090X02DF (A0A4Y7NL08)
  uridine(34) in tRNA + acetyl-CoA + S-adenosyl-L-methionine + H2O = 5-(carboxymethyl)uridine(34) in tRNA + 5'-deoxyadenosine + L-methionine + CoA + 2 H(+) [RHEA:61020]
